3-phosphoinositide biosynthesis

Organism: Phyllostachys edulis
Source: MosobambooCyc enzyme list, placed on PMN pathways by enzyme name (computationally predicted pathway/genome database)

Reaction steps:
1. a CDP-diacylglycerol + myo-inositol => a 1-phosphatidyl-1D-myo-inositol + CMP + H+ (EC 2.7.8.11; 2.7.8.11-RXN)
   enzyme: phosphatidylinositol synthase, encoded by PH02Gene14589, PH02Gene05601, PH02Gene11521
2. a 1-phosphatidyl-1D-myo-inositol + ATP => a 1-phosphatidyl-1D-myo-inositol 3-phosphate + ADP + H+ (EC 2.7.1.137; 1-PHOSPHATIDYLINOSITOL-3-KINASE-RXN)
   enzyme: phosphatidylinositol 3-kinase, encoded by PH02Gene25724, PH02Gene28231, PH02Gene02391
3. a 1-phosphatidyl-1D-myo-inositol 3-phosphate + ATP => 1-phosphatidyl-1D-myo-inositol 3,5-bisphosphate + ADP + H+ (EC 2.7.1.150; 2.7.1.150-RXN)
   enzyme: phosphatidylinositol-3-phosphate 5-kinase, encoded by PH02Gene04420, PH02Gene15040, PH02Gene42534, PH02Gene25479, PH02Gene13802, PH02Gene03423, PH02Gene41400, PH02Gene15234, PH02Gene22542, PH02Gene15388, PH02Gene32081, PH02Gene31555, PH02Gene05286, PH02Gene13078, PH02Gene36075, PH02Gene27838, PH02Gene47430
   follows step 4
4. 1-phosphatidyl-1D-myo-inositol 3,5-bisphosphate + H2O => a 1-phosphatidyl-1D-myo-inositol 3-phosphate + phosphate (EC 3.1.3; RXN-10938)
   enzyme: PI(3,5)P25'phosphatase, encoded by PH02Gene09590, PH02Gene05492, PH02Gene18318, PH02Gene16397, PH02Gene14169, PH02Gene42828, PH02Gene24386, PH02Gene40888, PH02Gene30058, PH02Gene41336, PH02Gene27195, PH02Gene02656, PH02Gene21735
5. a 1-phosphatidyl-1D-myo-inositol + ATP => a 1-phosphatidyl-1D-myo-inositol 4-phosphate + ADP + H+ (EC 2.7.1.67; 1-PHOSPHATIDYLINOSITOL-KINASE-RXN)
   enzyme: phosphatidylinositol 4-kinase, encoded by PH02Gene13957, PH02Gene09920, PH02Gene28938, PH02Gene32808, PH02Gene13196, PH02Gene44892, PH02Gene05954, PH02Gene01252, PH02Gene33232, PH02Gene13904, PH02Gene47594, PH02Gene01207, PH02Gene21541, PH02Gene23887, PH02Gene33373, PH02Gene20585, PH02Gene40267, PH02Gene43473, PH02Gene00375, PH02Gene12227, PH02Gene15852, PH02Gene25837, PH02Gene50780, PH02Gene10814
   follows step 1
6. a 1-phosphatidyl-1D-myo-inositol 4-phosphate + ATP => a 1-phosphatidyl-1D-myo-inositol 4,5-bisphosphate + ADP + H+ (EC 2.7.1.68; 2.7.1.68-RXN)
   enzyme: phosphatidylinositol 4 phosphate 5 kinase, encoded by PH02Gene09950, PH02Gene27027, PH02Gene30413, PH02Gene31011, PH02Gene31012, PH02Gene32032, PH02Gene10909, PH02Gene09284, PH02Gene21655, PH02Gene22070, PH02Gene30314, PH02Gene00904, PH02Gene03460, PH02Gene25082, PH02Gene18238, PH02Gene29991, PH02Gene09851, PH02Gene41302, PH02Gene38236, PH02Gene41433, PH02Gene02877, PH02Gene19246, PH02Gene45789, PH02Gene32322, PH02Gene43947, PH02Gene19491, PH02Gene51033, PH02Gene25412
7. a 1-phosphatidyl-1D-myo-inositol 4,5-bisphosphate + ATP => 1-phosphatidyl-1D-myo-inositol 3,4,5-trisphosphate + ADP + H+ (EC 2.7.1.153; 2.7.1.153-RXN)
   no enzyme is linked to this step in the database
8. a 1-phosphatidyl-1D-myo-inositol 4-phosphate + ATP => a 1-phosphatidyl-1D-myo-inositol 3,4-bisphosphate + ADP + H+ (EC 2.7.1.154; 2.7.1.154-RXN)
   no enzyme is linked to this step in the database
   follows step 5

Genes (88): PH02Gene14589, PH02Gene05601, PH02Gene11521, PH02Gene25724, PH02Gene28231, PH02Gene02391, PH02Gene04420, PH02Gene15040, PH02Gene42534, PH02Gene25479, PH02Gene13802, PH02Gene03423, PH02Gene41400, PH02Gene15234, PH02Gene22542, PH02Gene15388, PH02Gene32081, PH02Gene31555, PH02Gene05286, PH02Gene13078, PH02Gene36075, PH02Gene27838, PH02Gene47430, PH02Gene09590, PH02Gene05492, PH02Gene18318, PH02Gene16397, PH02Gene14169, PH02Gene42828, PH02Gene24386, PH02Gene40888, PH02Gene30058, PH02Gene41336, PH02Gene27195, PH02Gene02656, PH02Gene21735, PH02Gene13957, PH02Gene09920, PH02Gene28938, PH02Gene32808, PH02Gene13196, PH02Gene44892, PH02Gene05954, PH02Gene01252, PH02Gene33232, PH02Gene13904, PH02Gene47594, PH02Gene01207, PH02Gene21541, PH02Gene23887, PH02Gene33373, PH02Gene20585, PH02Gene40267, PH02Gene43473, PH02Gene00375, PH02Gene12227, PH02Gene15852, PH02Gene25837, PH02Gene50780, PH02Gene10814, PH02Gene09950, PH02Gene27027, PH02Gene30413, PH02Gene31011, PH02Gene31012, PH02Gene32032, PH02Gene10909, PH02Gene09284, PH02Gene21655, PH02Gene22070, PH02Gene30314, PH02Gene00904, PH02Gene03460, PH02Gene25082, PH02Gene18238, PH02Gene29991, PH02Gene09851, PH02Gene41302, PH02Gene38236, PH02Gene41433, PH02Gene02877, PH02Gene19246, PH02Gene45789, PH02Gene32322, PH02Gene43947, PH02Gene19491, PH02Gene51033, PH02Gene25412

Identifier: PWY-6352
Synonyms: phosphatidylinositol-3,4-bisphosphate biosynthesis; phosphatidylinositol 3-phosphate biosynthesis; phosphatidylinositol-3,4,5-triphosphate biosynthesis
Pathway class: Phospholipid Biosynthesis
Linked pathways: myo-inositol -> myo-inositol biosynthesis
Evidence in the reference record: computational

Summary (from the reference record of this pathway):
Phosphoinositides play a key role in signal transduction in the eukaryotic cell, transmitting signals from the cell surface to modulate intracellular processes. One well known phosphoinositide pathway produces the secondary messengers D-myo-inositol (1,4,5)-trisphosphate and diacylglycerol and is described in D-myo-inositol (1,4,5)-trisphosphate biosynthesis.

The 3-phosphoinositide pathway described here is another one of the major pathways of intracellular signal transduction. At the center of this pathway are the phosphatidylinositol 3-kinases (PI 3-kinases), enzymes that produce the monophosphate phosphatidylinositol 3-phosphate, the bisphosphate phosphatidylinositol 3,4-bisphosphate and the trisphosphate phosphatidylinositol 3,4,5-trisphosphate, all important compounds in signaling cascades that influences a wide variety of cellular functions.

The 3-phosphoinositide pathway has been implicated in growth factor-dependent mitogenesis, membrane ruffling and glucose uptake, cell proliferation, oncogenic transformation, cell survival, cell migration, and intracellular protein trafficking. [PMID 8086005]. Some of the products of the PI 3-kinases, namely phosphatidylinositol 3,4-bisphosphate and the trisphosphate phosphatidylinositol 3,4,5-trisphosphate, are almost absent in quiescent cells but are produced rapidly upon stimulation by a variety of factors, suggesting a likely function as second messengers. In addition, these compounds do not seem to be substrates for phospholipases C [PMID 2553693], and it has been proposed that they may act via the activation of certain protein kinases such as Akt/RAC/PKB and certain protein kinase C isoforms [PMID 8181054, 7798235].

The enzymes responsible for the generation of 3' phosphoinositides, phosphatidylinositol 3-kinases, have been assigned to three classes based on structural similarity, substrate specificity, and probable mechanism of activation [PMID 9247130].

Class I is composed of heterodimeric enzymes, each containing one catalytic subunit, encoded by PIK3CA, PIK3CB, PIK3CG or PIK3CD, and one regulatory subunit, encoded by PIK3R1, PIK3R2, PIK3R3, PIK3R5 or PIK3R6. Even though all class I enzymes can phosphorylate in vitro phosphatidylinositol, a 1-phosphatidyl-1D-myo-inositol 4-phosphate and a 1-phosphatidyl-1D-myo-inositol 4,5-bisphosphate, only the later is beleived to be the in vivo substrate (EC 2.7.1.153).

Class II enzymes are monomeric proteins that are distinguished by a carboxy-terminal C2 (CalB) Ca2+-binding domain [PMID 9632630], and are encoded by PIK3C2A, PIK3C2B and PIK3C2G. They accept several types of substrates, and are the only mammalian enzyme thought to catalyze EC 2.7.1.154.

Class III enzymes are heterodimeric, composed of a catalytic subunit (PIK3C3) and a regulatory subunit (PIK3R4). These enzymes, which are homologs of the yeast Vps34p protein, can only phosphorylate an L-1-phosphatidyl-inositol (EC 2.7.1.137).
